Glutathione metabolism in Priestia filamentosa

Class: Sulfur metabolism. Proteins placed by automatic annotation (unreviewed entries).

Member: glutathione gamma-glutamate hydrolase (EC 3.4.19.13); gamma-glutamyltransferase (EC 2.3.2.2). Genes: BEH_15910 (A0A1X7DH83)
  an S-substituted glutathione + H2O = an S-substituted L-cysteinylglycine + L-glutamate [RHEA:59468]
  an N-terminal (5-L-glutamyl)-[peptide] + an alpha-amino acid = 5-L-glutamyl amino acid + an N-terminal L-alpha-aminoacyl-[peptide] [RHEA:23904]
  glutathione + H2O = L-cysteinylglycine + L-glutamate [RHEA:28807]
Member: glutathione gamma-glutamate hydrolase (EC 3.4.19.13); gamma-glutamyltransferase (EC 2.3.2.2). Genes: BEH_17250 (A0A0H4KZC3), BEH_26020 (A0A2S1M0C5)
  an S-substituted glutathione + H2O = an S-substituted L-cysteinylglycine + L-glutamate [RHEA:59468]
  glutathione + H2O = L-cysteinylglycine + L-glutamate [RHEA:28807]
  an N-terminal (5-L-glutamyl)-[peptide] + an alpha-amino acid = 5-L-glutamyl amino acid + an N-terminal L-alpha-aminoacyl-[peptide] [RHEA:23904]
